A KEGG organism pathway
Organism: Maricurvus nonylphenolicus (Prokaryotes > Bacteria > other Gammaproteobacteria > Maricurvus)
Projected from a reference pathway through KEGG orthologs, so not all of it need apply to this organism.
Only part of this genome's gene assignments is listed here.

Reaction sequence 1:
1. D-Fructose 6-phosphate => D-Glucosamine 6-phosphate. L-Glutamine + D-Fructose 6-phosphate <=> L-Glutamate + D-Glucosamine 6-phosphate (R00768, EC 2.6.1.16). Catalysed by glutamine---fructose-6-phosphate transaminase (isomerizing): glmS (R50073_48640).
2. D-Glucosamine 6-phosphate <=> alpha-D-Glucosamine 1-phosphate. alpha-D-Glucosamine 1-phosphate <=> D-Glucosamine 6-phosphate (R02060, EC 5.4.2.10). Catalysed by phosphoglucosamine mutase: glmM (R50073_03630).
3. alpha-D-Glucosamine 1-phosphate => N-Acetyl-alpha-D-glucosamine 1-phosphate. Acetyl-CoA + alpha-D-Glucosamine 1-phosphate <=> CoA + N-Acetyl-alpha-D-glucosamine 1-phosphate (R05332, EC 2.3.1.157). Catalysed by bifunctional UDP-N-acetylglucosamine pyrophosphorylase / glucosamine-1-phosphate N-acetyltransferase: glmU (R50073_48650).
4. N-Acetyl-alpha-D-glucosamine 1-phosphate => UDP-N-acetyl-alpha-D-glucosamine. UTP + N-Acetyl-alpha-D-glucosamine 1-phosphate <=> Diphosphate + UDP-N-acetyl-alpha-D-glucosamine (R00416, EC 2.7.7.23). Catalysed by bifunctional UDP-N-acetylglucosamine pyrophosphorylase / glucosamine-1-phosphate N-acetyltransferase: glmU.
5. UDP-N-acetyl-alpha-D-glucosamine => UDP-N-acetyl-3-(1-carboxyvinyl)-D-glucosamine. Phosphoenolpyruvate + UDP-N-acetyl-alpha-D-glucosamine <=> UDP-N-acetyl-3-(1-carboxyvinyl)-D-glucosamine + Orthophosphate (R00660, EC 2.5.1.7). Catalysed by UDP-N-acetylglucosamine 1-carboxyvinyltransferase: murA (R50073_35970).
6. UDP-N-acetyl-3-(1-carboxyvinyl)-D-glucosamine => UDP-N-acetylmuramate. UDP-N-acetylmuramate + NAD+ <=> UDP-N-acetyl-3-(1-carboxyvinyl)-D-glucosamine + NADH + H+ (R03191, EC 1.3.1.98). Catalysed by UDP-N-acetylmuramate dehydrogenase: murB (R50073_25250). Alternatively: UDP-N-acetylmuramate + NADP+ <=> UDP-N-acetyl-3-(1-carboxyvinyl)-D-glucosamine + NADPH + H+ (R03192, EC 1.3.1.98). Catalysed by UDP-N-acetylmuramate dehydrogenase: murB.

Reaction sequence 2:
1. alpha-D-Glucose => alpha-D-Glucose 6-phosphate. ATP + alpha-D-Glucose <=> ADP + alpha-D-Glucose 6-phosphate (R01786, EC 2.7.1.2). Catalysed by glucokinase: glk (R50073_19510).
2. alpha-D-Glucose 6-phosphate <=> D-Glucose 1-phosphate. D-Glucose 1-phosphate <=> alpha-D-Glucose 6-phosphate (R00959, EC 5.4.2.2). Catalysed by phosphomannomutase / phosphoglucomutase: R50073_00520.
3. D-Glucose 1-phosphate <=> UDP-glucose. UTP + D-Glucose 1-phosphate <=> Diphosphate + UDP-glucose (R00289, EC 2.7.7.9). Catalysed by UTP--glucose-1-phosphate uridylyltransferase: galU (R50073_04980).

Reaction sequence 3:
1. D-Fructose 6-phosphate <=> D-Mannose 6-phosphate. D-Mannose 6-phosphate <=> D-Fructose 6-phosphate (R00772, EC 5.3.1.8). Catalysed by mannose-1-phosphate guanylyltransferase / mannose-6-phosphate isomerase: cpsB_1 (R50073_26970).
2. D-Mannose 6-phosphate <=> D-Mannose 1-phosphate (R01818, EC 5.4.2.8). Catalysed by phosphomannomutase: cpsG (R50073_04990); phosphomannomutase / phosphoglucomutase: R50073_00520.
3. D-Mannose 1-phosphate <=> GDP-mannose. GTP + D-Mannose 1-phosphate <=> Diphosphate + GDP-mannose (R00885, EC 2.7.7.13). Catalysed by mannose-1-phosphate guanylyltransferase / mannose-6-phosphate isomerase: cpsB_1.

Further reactions:
  N-Acetylmuramic acid 6-phosphate => N-Acetylmuramate. N-Acetylmuramic acid 6-phosphate + H2O <=> N-Acetylmuramate + Orthophosphate (R11785, EC 3.1.3.105). Catalysed by N-acetyl-D-muramate 6-phosphate phosphatase: mupP (R50073_27100).
  UDP-glucose <=> UDP-alpha-D-galactose (R00291, EC 5.1.3.2). Catalysed by UDP-glucose 4-epimerase: R50073_35400, galE (R50073_40470).
  Chitobiose => N-Acetyl-D-glucosamine. Chitobiose + H2O <=> 2 N-Acetyl-D-glucosamine (R00022, EC 3.2.1.52). Catalysed by beta-N-acetylhexosaminidase: nagZ (R50073_22830).
  alpha-D-Glucose 6-phosphate <=> beta-D-Fructose 6-phosphate (R02740, EC 5.3.1.9). Catalysed by glucose-6-phosphate isomerase: pgi_1 (R50073_05000), pgi_2 (R50073_37750).
  alpha-D-Glucose 6-phosphate <=> D-Fructose 6-phosphate (R13199, EC 5.3.1.9). Catalysed by glucose-6-phosphate isomerase: pgi_1, pgi_2.
  D-Glucose 1-phosphate => dTDP-glucose. dTTP + D-Glucose 1-phosphate <=> Diphosphate + dTDP-glucose (R02328, EC 2.7.7.24). Catalysed by glucose-1-phosphate thymidylyltransferase: rfbA (R50073_01830).

This pathway is Amino sugar and nucleotide sugar metabolism - Maricurvus nonylphenolicus.
KEGG pathway mny00520
Class: Metabolism > Glycan biosynthesis and metabolism

Modules complete in this genome:
  UDP-Glc biosynthesis, Glc => UDP-Glc (M00549)
  UDP-GlcNAc biosynthesis, prokaryotes, Fru-6P => UDP-GlcNAc (M00909)
  UDP-MurNAc biosynthesis, Fru-6P => UDP-MurNAc (M00995)
  UDP-MurNAc biosynthesis, anhMurNAc => UDP-MurNAc (M00996)
  GDP-Man biosynthesis, Fru-6P => GDP-Man (M01000)
